A KEGG organism pathway
Organism: Salinivibrio kushneri (Prokaryotes > Bacteria > other Gammaproteobacteria > Salinivibrio)
Genes are placed on KEGG's reference pathway by orthology. The organism may not use every step.

[Reactions]
* L-Tyrosine => L-Tyrosyl-tRNA(Tyr). ATP + L-Tyrosine + tRNA(Tyr) <=> AMP + Diphosphate + L-Tyrosyl-tRNA(Tyr) (R02918, EC 6.1.1.1). Catalysed by tyrosyl-tRNA synthetase: FCN78_02505.
* L-Alanine => L-Alanyl-tRNA. ATP + L-Alanine + tRNA(Ala) <=> AMP + Diphosphate + L-Alanyl-tRNA (R03038, EC 6.1.1.7). Catalysed by alanyl-tRNA synthetase: alaS (FCN78_02850).
* L-Arginine => L-Arginyl-tRNA(Arg). ATP + L-Arginine + tRNA(Arg) <=> AMP + Diphosphate + L-Arginyl-tRNA(Arg) (R03646, EC 6.1.1.19). Catalysed by arginyl-tRNA synthetase: argS (FCN78_04775).
* L-Asparagine => L-Asparaginyl-tRNA(Asn). ATP + L-Asparagine + tRNA(Asn) <=> AMP + Diphosphate + L-Asparaginyl-tRNA(Asn) (R03648, EC 6.1.1.22). Catalysed by asparaginyl-tRNA synthetase: asnS (FCN78_07585).
* L-Cysteine => L-Cysteinyl-tRNA(Cys). ATP + L-Cysteine + tRNA(Cys) <=> AMP + Diphosphate + L-Cysteinyl-tRNA(Cys) (R03650, EC 6.1.1.16). Catalysed by cysteinyl-tRNA synthetase: cysS (FCN78_08905).
* L-Glutamine => Glutaminyl-tRNA. ATP + L-Glutamine + tRNA(Gln) <=> AMP + Diphosphate + Glutaminyl-tRNA (R03652, EC 6.1.1.18). Catalysed by glutaminyl-tRNA synthetase: glnS (FCN78_04640).
* Glycine => Glycyl-tRNA(Gly). ATP + Glycine + tRNA(Gly) <=> AMP + Diphosphate + Glycyl-tRNA(Gly) (R03654, EC 6.1.1.14). Catalysed by glycyl-tRNA synthetase alpha chain: glyQ (FCN78_00045); glycyl-tRNA synthetase beta chain: glyS (FCN78_00040).
* L-Histidine => L-Histidyl-tRNA(His). ATP + L-Histidine + tRNA(His) <=> AMP + Diphosphate + L-Histidyl-tRNA(His) (R03655, EC 6.1.1.21). Catalysed by histidyl-tRNA synthetase: hisS (FCN78_10080).
* L-Isoleucine => L-Isoleucyl-tRNA(Ile). ATP + L-Isoleucine + tRNA(Ile) <=> AMP + Diphosphate + L-Isoleucyl-tRNA(Ile) (R03656, EC 6.1.1.5). Catalysed by isoleucyl-tRNA synthetase: ileS (FCN78_10800).
* L-Leucine => L-Leucyl-tRNA. ATP + L-Leucine + tRNA(Leu) <=> AMP + Diphosphate + L-Leucyl-tRNA (R03657, EC 6.1.1.4). Catalysed by leucyl-tRNA synthetase: leuS (FCN78_03715).
* L-Lysine => L-Lysyl-tRNA. ATP + L-Lysine + tRNA(Lys) <=> AMP + Diphosphate + L-Lysyl-tRNA (R03658, EC 6.1.1.6). Catalysed by lysyl-tRNA synthetase, class II: lysS (FCN78_10915).
* L-Methionine => L-Methionyl-tRNA. ATP + L-Methionine + tRNA(Met) <=> AMP + Diphosphate + L-Methionyl-tRNA (R03659, EC 6.1.1.10). Catalysed by methionyl-tRNA synthetase: metG (FCN78_04940).
* L-Methionyl-tRNA + 10-Formyltetrahydrofolate <=> Tetrahydrofolate + N-Formylmethionyl-tRNA (R03940, EC 2.1.2.9). Catalysed by methionyl-tRNA formyltransferase: FCN78_12880.
* L-Phenylalanine => L-Phenylalanyl-tRNA(Phe). ATP + L-Phenylalanine + tRNA(Phe) <=> AMP + Diphosphate + L-Phenylalanyl-tRNA(Phe) (R03660, EC 6.1.1.20). Catalysed by phenylalanyl-tRNA synthetase alpha chain: pheS (FCN78_06500); phenylalanyl-tRNA synthetase beta chain: pheT (FCN78_06505).
* L-Proline => L-Prolyl-tRNA(Pro). ATP + L-Proline + tRNA(Pro) <=> AMP + Diphosphate + L-Prolyl-tRNA(Pro) (R03661, EC 6.1.1.15). Catalysed by prolyl-tRNA synthetase: FCN78_03370.
* L-Serine => L-Seryl-tRNA(Ser). ATP + L-Serine + tRNA(Ser) <=> AMP + Diphosphate + L-Seryl-tRNA(Ser) (R03662, EC 6.1.1.11). Catalysed by seryl-tRNA synthetase: serS (FCN78_04930).
* L-Threonine => L-Threonyl-tRNA(Thr). ATP + L-Threonine + tRNA(Thr) <=> AMP + Diphosphate + L-Threonyl-tRNA(Thr) (R03663, EC 6.1.1.3). Catalysed by threonyl-tRNA synthetase: thrS (FCN78_06450).
* L-Tryptophan => L-Tryptophanyl-tRNA(Trp). ATP + L-Tryptophan + tRNA(Trp) <=> AMP + Diphosphate + L-Tryptophanyl-tRNA(Trp) (R03664, EC 6.1.1.2). Catalysed by tryptophanyl-tRNA synthetase: trpS (FCN78_01285), trpS (FCN78_15095).
* L-Valine => L-Valyl-tRNA(Val). ATP + L-Valine + tRNA(Val) <=> AMP + Diphosphate + L-Valyl-tRNA(Val) (R03665, EC 6.1.1.9). Catalysed by valyl-tRNA synthetase: FCN78_02015.
* L-Aspartate => L-Aspartyl-tRNA(Asp). tRNA(Asp) + L-Aspartate + ATP <=> L-Aspartyl-tRNA(Asp) + Diphosphate + AMP (R05577, EC 6.1.1.12). Catalysed by aspartyl-tRNA synthetase: aspS (FCN78_08845).
* L-Glutamate => L-Glutamyl-tRNA(Glu). tRNA(Glu) + L-Glutamate + ATP <=> L-Glutamyl-tRNA(Glu) + Diphosphate + AMP (R05578, EC 6.1.1.17). Catalysed by glutamyl-tRNA synthetase: gltX (FCN78_03855).
* L-Serine => L-Seryl-tRNA(Sec). ATP + L-Serine + tRNA(Sec) <=> AMP + Diphosphate + L-Seryl-tRNA(Sec) (R08218, EC 6.1.1.11). Catalysed by seryl-tRNA synthetase: serS.

[Other genes on the map]
* FCN78_00105: tRNA-Ala [K14218]
* FCN78_03400: tRNA-Ala [K14218]
* FCN78_03410: tRNA-Ala [K14218]
* FCN78_10315: tRNA-Ala [K14218]
* FCN78_11105: tRNA-Ala [K14218]
* FCN78_11930: tRNA-Ala [K14218]
* FCN78_02865: tRNA-Arg [K14219]
* FCN78_02875: tRNA-Arg [K14219]
* FCN78_02880: tRNA-Arg [K14219]
* FCN78_02885: tRNA-Arg [K14219]
* FCN78_09450: tRNA-Arg [K14219]
* FCN78_09940: tRNA-Arg [K14219]
* FCN78_12745: tRNA-Arg [K14219]
* FCN78_12995: tRNA-Arg [K14219]
* FCN78_02445: tRNA-Asn [K14220]
* FCN78_09090: tRNA-Asn [K14220]
* FCN78_09095: tRNA-Asn [K14220]
* FCN78_14485: tRNA-Asn [K14220]
* FCN78_00120: tRNA-Asp [K14221]
* FCN78_03425: tRNA-Asp [K14221]
* FCN78_10300: tRNA-Asp [K14221]
* FCN78_12790: tRNA-Asp [K14221]
* FCN78_08100: tRNA-Cys [K14222]
* FCN78_08175: tRNA-Cys [K14222]
* FCN78_03910: tRNA-Gln [K14223]
* FCN78_12985: tRNA-Gln [K14223]
* FCN78_13000: tRNA-Gln [K14223]
* FCN78_01585: tRNA-Glu [K14224]
* FCN78_03390: tRNA-Glu [K14224]
* FCN78_11115: tRNA-Glu [K14224]
* FCN78_11975: tRNA-Glu [K14224]
* FCN78_12815: tRNA-Glu [K14224]
* FCN78_08070: tRNA-Gly [K14225]
* FCN78_08080: tRNA-Gly [K14225]
* FCN78_08090: tRNA-Gly [K14225]
* FCN78_08165: tRNA-Gly [K14225]
* FCN78_11820: tRNA-Gly [K14225]
* FCN78_11825: tRNA-Gly [K14225]
* FCN78_11830: tRNA-Gly [K14225]
* FCN78_11835: tRNA-Gly [K14225]
* FCN78_12315: tRNA-Gly [K14225]
* FCN78_12740: tRNA-His [K14226]
* FCN78_00100: tRNA-Ile [K14227]
* FCN78_10320: tRNA-Ile [K14227]
* FCN78_11935: tRNA-Ile [K14227]
* FCN78_03915: tRNA-Leu [K14228]
* FCN78_05485: tRNA-Leu [K14228]
* FCN78_08160: tRNA-Leu [K14228]
* FCN78_10725: tRNA-Leu [K14228]
* FCN78_11135: tRNA-Leu [K14228]
* FCN78_12970: tRNA-Leu [K14228]
* FCN78_12975: tRNA-Leu [K14228]
* FCN78_12990: tRNA-Leu [K14228]
* FCN78_01590: tRNA-Lys [K14229]
* FCN78_03395: tRNA-Lys [K14229]
* FCN78_11110: tRNA-Lys [K14229]
* FCN78_12810: tRNA-Lys [K14229]
* FCN78_01960: tRNA-Met [K14230]
* FCN78_03920: tRNA-Met [K14230]
* FCN78_08075: tRNA-Met [K14230]
* FCN78_08085: tRNA-Met [K14230]
* FCN78_08095: tRNA-Met [K14230]
* FCN78_08170: tRNA-Met [K14230]
* FCN78_10720: tRNA-Met [K14230]
* FCN78_12980: tRNA-Met [K14230]
* FCN78_02395: tRNA-Phe [K14231]
* FCN78_02450: tRNA-Phe [K14231]
* FCN78_02460: tRNA-Phe [K14231]
* FCN78_04005: tRNA-Pro [K14232]
* FCN78_04010: tRNA-Pro [K14232]
* FCN78_04015: tRNA-Pro [K14232]
* FCN78_09195: tRNA-Pro [K14232]
* FCN78_12735: tRNA-Pro [K14232]
* FCN78_02860: tRNA-Ser [K14233]
* FCN78_02870: tRNA-Ser [K14233]
* FCN78_05185: tRNA-Ser [K14233]
* FCN78_05775: tRNA-Ser [K14233]
* FCN78_07955: tRNA-Ser [K14233]
* FCN78_08050: tRNA-Ser [K14233]
* FCN78_08745: tRNA-Ser [K14233]
* FCN78_01610: tRNA-Thr [K14234]
* FCN78_02455: tRNA-Thr [K14234]
* FCN78_12310: tRNA-Thr [K14234]
* FCN78_12325: tRNA-Thr [K14234]
* FCN78_00125: tRNA-Trp [K14235]
* FCN78_03430: tRNA-Trp [K14235]
* FCN78_04305: tRNA-Tyr [K14236]
* FCN78_04310: tRNA-Tyr [K14236]
* FCN78_04315: tRNA-Tyr [K14236]
* FCN78_12320: tRNA-Tyr [K14236]
* FCN78_01595: tRNA-Val [K14237]
* FCN78_03405: tRNA-Val [K14237]
* FCN78_06385: tRNA-Val [K14237]
* FCN78_06390: tRNA-Val [K14237]
* FCN78_06395: tRNA-Val [K14237]
* FCN78_11100: tRNA-Val [K14237]
* FCN78_12805: tRNA-Val [K14237]

This pathway is Aminoacyl-tRNA biosynthesis - Salinivibrio kushneri.
KEGG pathway sks00970
Class: Genetic Information Processing > Translation
